Organism: Homo sapiens

Components:
1. MRAS (Ras-related protein M-Ras, UniProt O14807)
2. PKLR (Pyruvate kinase PKLR, UniProt P30613)
3. SRD5A2 (3-oxo-5-alpha-steroid 4-dehydrogenase 2, UniProt P31213)
4. LRRC3B (Leucine-rich repeat-containing protein 3B, UniProt Q96PB8)

hu.MAP: huMAP3_11850.1
Evidence: machine learning method evidence used in automatic assertion (ECO:0008004)

Complex: Predicted complex LRRC3B-MRAS-PKLR-SRD5A2
Complex Portal accession: CPX-17143